Organism: Oryza brachyantha
Source: MapMan bin assignment (PLAZA 5.0)

Genes assigned to this bin (1):
- OB09G13150

MapMan bin: RNA biosynthesis > RNA polymerase II-dependent transcription > transcription co-activation > MEDIATOR complex > other components > component MED25
Identifier: 15.3.4.4.5.1
Parent bin: RNA biosynthesis > RNA polymerase II-dependent transcription > transcription co-activation > MEDIATOR complex > other components
